One subsystem of Gut microbiome atlas model msp_1367, a genome-scale metabolic model of unclassified Anaeroplasmataceae (metagenomic species pangenome msp_1367): 10 reactions.
The model file names no subsystems; reactions are grouped by the subsystem or pathway that their identifiers have in BiGG, VMH, KEGG or MetaCyc, so a group may be only a fragment of its pathway.

1. beta-D-Glucoside glucohydrolase, EC 3.2.1.21
   H2O + CELB -> 2 beta-D-Glucose  (cytosol)

2. 1,4-beta-D-Glucan glucohydrolase, EC 3.2.1.74, 3.2.1.21
   H2O + CELB -> 2 D-Glucose  (cytosol)

3. Amylomaltase (maltotriose), EC 2.4.1.25
   Maltose + Amylotriose <-> D-Glucose + Maltotetraose  (cytosol)

4. Amylomaltase (maltotetraose), EC 2.4.1.25
   Maltose + Maltotetraose <-> D-Glucose + Maltopentaose  (cytosol)

5. Amylomaltase (maltopentaose), EC 2.4.1.25
   Maltose + Maltopentaose <-> D-Glucose + Maltohexaose  (cytosol)

6. 1,4-alpha-D-Glucan:orthophosphate alpha-D-glucosyltransferase, EC 2.4.1.1
   Phosphate + H+ + Starch <-> Glucose-1-phosphate + Amylose  (cytosol)

7. ATP:alpha-D-glucose-1-phosphate adenyltransferase, EC 2.7.7.27
   ATP + Glucose-1-phosphate <-> PPi + ADPglucose  (cytosol)

8. D-Glucoside glucohydrolase, EC 3.2.1.21
   H2O + D-Glucoside -> D-Glucose + ROH  (cytosol)

9. 1,4-alpha-D-Glucan maltohydrolase, EC 3.2.1.2
   Starch -> 4 D-Glucose + Maltose  (cytosol)

10. alpha-D-Glucoside glucohydrolase, EC 3.2.1.20
   H2O + Maltose -> 2 D-Glucose  (cytosol)

Subsystem: Starch and sucrose metabolism